Phosphatidylethanolamine biosynthesis in Candidatus Aquirickettsiella gammari

Class: Phospholipid metabolism. Proteins placed by automatic annotation (unreviewed entries).

Sub-pathway: phosphatidylethanolamine from CDP-diacylglycerol
Step 2 of 2: phosphatidylserine decarboxylase (EC 4.1.1.65). Genes: psd (CFE62_004605, A0A370CIM0)
  a 1,2-diacyl-sn-glycero-3-phospho-L-serine + H(+) = a 1,2-diacyl-sn-glycero-3-phosphoethanolamine + CO2 [RHEA:20828]
